Organism: Oryza sativa Kitaake
Source: MapMan bin assignment (PLAZA 5.0)

Genes assigned to this bin (1):
- OsKitaake06g293900

MapMan bin: Chromatin organisation > post-translational histone modification > histone lysine methylation > JmjC group histone demethylase activities > histone demethylase (KDM5)
Identifier: 12.3.3.8.2
Parent bin: Chromatin organisation > post-translational histone modification > histone lysine methylation > JmjC group histone demethylase activities
